CDP-diacylglycerol biosynthesis in Telmatospirillum siberiense

Class: Phospholipid metabolism. Proteins placed by automatic annotation (unreviewed entries).

Sub-pathway: CDP-diacylglycerol from sn-glycerol 3-phosphate
Step 3 of 3: phosphatidate cytidylyltransferase (EC 2.7.7.41). Genes: CWS72_04300 (A0A2N3PZF5)
  a 1,2-diacyl-sn-glycero-3-phosphate + CTP + H(+) = a CDP-1,2-diacyl-sn-glycerol + diphosphate [RHEA:16229]
